Purine biosynthesis in Paradevosia shaoguanensis J5-3

Genome GCF_016801025.1 (Alphaproteobacteria); 17 of 20 orthologous groups present.

- PurF, Glutamine phosphoribosylpyrophosphate amidotransferase (COG0034; EC 2.4.2.14): JNE37_RS22280 (WP_035034428.1, 497 aa)
- PurD, Phosphoribosylamine-glycine ligase (COG0151; EC 6.3.4.13): JNE37_RS02455 (WP_203065196.1, 424 aa)
- PurN, Folate-dependent phosphoribosylglycinamide formyltransferase (COG0299; EC 2.1.2.2): JNE37_RS17645 (WP_203064038.1, 217 aa)
- PurU, Formyltetrahydrofolate hydrolase (COG0788; EC 3.5.1.10): JNE37_RS09620 (WP_203066085.1, 284 aa)
- PurL1, Phosphoribosylformylglycinamidine (FGAM) synthase, synthetase domain (COG0046; EC 6.3.5.3): JNE37_RS16640 (WP_203063910.1, 743 aa)
- PurL2, Phosphoribosylformylglycinamidine (FGAM) synthase, glutamine amidotransferase domain (COG0047; EC 6.3.5.3): JNE37_RS16650 (WP_035029069.1, 222 aa)
- PurS, Phosphoribosylformylglycinamidine (FGAM) synthase, PurS subunit (COG1828; EC 6.3.5.3): JNE37_RS16660 (WP_035088981.1, 80 aa)
- PurM, Phosphoribosylaminoimidazole (AIR) synthetase (COG0150; EC 6.3.3.1): JNE37_RS17650 (WP_203064040.1, 358 aa)
- PurK, Phosphoribosylaminoimidazole carboxylase (NCAIR synthetase) (COG0026; EC 6.3.4.18): JNE37_RS13685 (WP_203063306.1, 361 aa)
- PurE, Phosphoribosylcarboxyaminoimidazole (NCAIR) mutase (COG0041; EC 5.4.99.18): JNE37_RS13690 (WP_035028569.1, 166 aa)
- PurC, Phosphoribosylaminoimidazole-succinocarboxamide (SAICAR) synthase (COG0152; EC 6.3.2.6): JNE37_RS16665 (WP_035029078.1, 254 aa)
- PurB, Adenylosuccinate lyase (COG0015; EC 4.3.2.2): JNE37_RS16685 (WP_203063915.1, 437 aa), JNE37_RS19425 (WP_203064435.1, 347 aa)
- PurH, Phosphoribosylaminoimidazolecarboxamide formyltransferase (AICAR transformylase) (COG0138; EC 2.1.2.3): JNE37_RS09290 (WP_203066046.1, 529 aa)
- PurA, Adenylosuccinate synthase (COG0104; EC 6.3.4.4): JNE37_RS12345 (WP_203063030.1, 429 aa)
- GuaB, IMP dehydrogenase/GMP reductase (COG0516; EC 1.1.1.205): JNE37_RS00075 (WP_035092110.1, 499 aa)
- GuaA1, GMP synthase, glutamine amidotransferase domain (COG0518; EC 6.3.5.2): JNE37_RS00040 (WP_203064911.1, 524 aa), JNE37_RS06495 (WP_203065716.1, 236 aa)
- GuaA2, GMP synthase, PP-ATPase domain/subunit (COG0519; EC 6.3.5.2): JNE37_RS00040 (WP_203064911.1, 524 aa)
Not found in this genome: PurT (COG0027), PurP (COG1759), PurO (COG3363)
